Pathway: Selenocompound metabolism - Petrotoga mobilis
KEGG pathway pmo00450
Organism: Petrotoga mobilis (Prokaryotes > Bacteria > Thermotogota > Petrotoga)
Genes are placed on KEGG's reference pathway by orthology. The organism may not use every step.
Class: Metabolism > Metabolism of other amino acids

Reactions:
L-Selenocysteine => L-Alanine + Hydrogen selenide. L-Selenocysteine + Reduced acceptor <=> Hydrogen selenide + L-Alanine + Acceptor (R03599, EC 4.4.1.16). Catalysed by cysteine desulfurase / selenocysteine lyase: Pmob_0653.
Selenate => Adenylyl selenate. ATP + Selenate <=> Diphosphate + Adenylyl selenate (R04929, EC 2.7.7.4). Catalysed by sulfate adenylyltransferase: Pmob_0713.
L-Selenocystathionine => Selenohomocysteine. L-Selenocystathionine + H2O <=> Selenohomocysteine + Ammonia + Pyruvate (R04941, EC 4.4.1.13). Catalysed by cysteine-S-conjugate beta-lyase: Pmob_1758.
Selenohomocysteine => L-Selenomethionine. Selenohomocysteine + 5-Methyltetrahydropteroyltri-L-glutamate <=> L-Selenomethionine + Tetrahydropteroyltri-L-glutamate (R09365, EC 2.1.1.13). Catalysed by 5-methyltetrahydrofolate--homocysteine methyltransferase: Pmob_1792.
L-Selenomethionine => Selenomethionyl-tRNA(Met). ATP + L-Selenomethionine + tRNA(Met) <=> AMP + Diphosphate + Selenomethionyl-tRNA(Met) (R04773, EC 6.1.1.10). Catalysed by methionyl-tRNA synthetase: Pmob_1239.
Selenite => Hydrogen selenide. Hydrogen selenide + 3 NADP+ + 3 H2O <=> Selenite + 3 NADPH + 5 H+ (R03596, EC 1.8.1.9). Catalysed by thioredoxin reductase (NADPH): Pmob_0567.
Methylselenic acid => Methaneselenol. 2 NADPH + 2 H+ + Methylselenic acid <=> 2 NADP+ + 2 H2O + Methaneselenol (R09372, EC 1.8.1.9). Catalysed by thioredoxin reductase (NADPH): Pmob_0567.
